GDP-D-rhamnose biosynthesis

Organism: Oryza brachyantha
Source: Plant Reactome R-OBR-1119428

Inferred computationally, by protein orthology, from the curated rice pathway; names of forms and residue numbers follow that pathway's proteins.

Parent pathway: Carbohydrate metabolism

Steps:

(1) GDP-mannose 4,6-dehydratase
Equation: GDP-Man [cytosol] → H2O [cytosol] + GDP-4-dehydro-6-deoxy-D-mannose [cytoplasm]
Catalyst: GDP-mannose 4,6-dehydratase [Golgi membrane], GDP-mannose 4,6-dehydratase activity (EC 4.2.1.47)
Where:
  GDP-Man = GDP-alpha-D-mannose(2-)
  GDP-4-dehydro-6-deoxy-D-mannose = GDP-4-dehydro-6-deoxy-alpha-D-mannose
  GDP-mannose 4,6-dehydratase = any of LOC102721106, OB06G12280, LOC102720403, LOC102702958, LOC102716764, OB03G20850, OB06G15270, LOC102703697, LOC102717048, OB03G16310
Leads on, in another pathway, to: GDP-L-fucose synthase (in GDP-L-fucose biosynthesis I (from GDP-D-mannose))

Members (10): LOC102702958, LOC102703697, LOC102716764, LOC102717048, LOC102720403, LOC102721106, OB03G16310, OB03G20850, OB06G12280, OB06G15270